Prostaglandin biosynthesis in Gossypium davidsonii

Class: Lipid metabolism. Proteins placed by automatic annotation (unreviewed entries).

Member: prostaglandin-E synthase (EC 5.3.99.3). Genes: Godav_013696 (A0A7J8RHD0), Godav_008937 (A0A7J8SC30)
  prostaglandin H2 = prostaglandin E2 [RHEA:12893]
  prostaglandin H2 = (12S)-hydroxy-(5Z,8E,10E)-heptadecatrienoate + malonaldehyde [RHEA:48644]
